Wybutosine-tRNA(Phe) biosynthesis in Physeter macrocephalus

Class: tRNA modification. Proteins placed by automatic annotation (unreviewed entries).

Member: tRNA 4-demethylwyosine synthase (AdoMet-dependent) (EC 4.1.3.44). Genes: LOC102977187 (A0A2Y9F8B2)
  N(1)-methylguanosine(37) in tRNA(Phe) + pyruvate + S-adenosyl-L-methionine = 4-demethylwyosine(37) in tRNA(Phe) + 5'-deoxyadenosine + L-methionine + CO2 + H2O [RHEA:36347]
Member: tRNA(Phe) 7-[(3-amino-3-carboxypropyl)-4-demethylwyosine(37)-N(4)]-methyltransferase (EC 2.1.1.282). Genes: TYW3 (A0A2Y9FHQ1)
  4-demethyl-7-[(3S)-3-amino-3-carboxypropyl]wyosine(37) in tRNA(Phe) + S-adenosyl-L-methionine = 7-[(3S)-3-amino-3-carboxypropyl]wyosine(37) in tRNA(Phe) + S-adenosyl-L-homocysteine + H(+) [RHEA:36635]
Member: tRNA(Phe) {7-[3-amino-3-(methoxycarbonyl)propyl]wyosine(37)-N}-methoxycarbonyltransferase (EC 2.3.1.231); tRNA(Phe) [7-(3-amino-3-carboxypropyl)wyosine(37)-O]-methyltransferase (EC 2.1.1.290). Genes: LCMT2 (A0A2Y9FKR0)
  7-[(3S)-(3-amino-3-methoxycarbonyl)propyl]wyosine(37) in tRNA(Phe) + S-adenosyl-L-methionine + CO2 = wybutosine(37) in tRNA(Phe) + S-adenosyl-L-homocysteine + 2 H(+) [RHEA:37119]
  7-[(3S)-3-amino-3-carboxypropyl]wyosine(37) in tRNA(Phe) + S-adenosyl-L-methionine = 7-[(3S)-(3-amino-3-methoxycarbonyl)propyl]wyosine(37) in tRNA(Phe) + S-adenosyl-L-homocysteine [RHEA:36903]
